Organism: Oceanobacillus oncorhynchi. Proteins placed by automatic annotation (unreviewed entries).

Member: acyl phosphate:glycerol-3-phosphate acyltransferase (EC 2.3.1.275). Genes: plsY_1 (BN997_02324, A0A0A1MH97), plsY_2 (BN997_03421, A0A0A1MXH5)
  an acyl phosphate + sn-glycerol 3-phosphate = a 1-acyl-sn-glycero-3-phosphate + phosphate [RHEA:34075]
Member: phosphate acyltransferase (EC 2.3.1.274). Genes: plsX (BN997_04278, A0A0A1MXU7)
  a fatty acyl-[ACP] + phosphate = an acyl phosphate + holo-[ACP] [RHEA:42292]

Pathway: phospholipid metabolism (lipid metabolism) in Oceanobacillus oncorhynchi.
